O-Antigen nucleotide sugar biosynthesis - Pseudomonas kribbensis
KEGG pathway pke00541
Organism: Pseudomonas kribbensis (Prokaryotes > Bacteria > other Gammaproteobacteria > Pseudomonas)
Genes are placed on KEGG's reference pathway by orthology. The organism may not use every step.
Only part of this genome's gene assignments is listed here.
Class: Metabolism > Glycan biosynthesis and metabolism

Und-P-alpha-L-Ara4N biosynthesis, UDP-Glc => UDP-L-Ara4FN => Und-P-alpha-L-Ara4N (module M00761, complete in this genome)
1) UDP-glucose => UDP-glucuronate. UDP-glucose + H2O + 2 NAD+ <=> UDP-glucuronate + 2 NADH + 2 H+ (R00286, EC 1.1.1.22). Catalysed by UDPglucose 6-dehydrogenase: DLD99_10785, DLD99_14990.
2) UDP-glucuronate => UDP-L-Ara4O. UDP-glucuronate + NAD+ <=> UDP-L-Ara4O + CO2 + NADH + H+ (R07658, EC 1.1.1.305). Catalysed by UDP-4-amino-4-deoxy-L-arabinose formyltransferase / UDP-glucuronic acid dehydrogenase (UDP-4-keto-hexauronic acid decarboxylating): DLD99_14965.
3) UDP-L-Ara4O => UDP-L-Ara4N. UDP-L-Ara4O + L-Glutamate <=> UDP-L-Ara4N + 2-Oxoglutarate (R07659, EC 2.6.1.87). Catalysed by UDP-4-amino-4-deoxy-L-arabinose-oxoglutarate aminotransferase: DLD99_14955.
4) UDP-L-Ara4N => UDP-L-Ara4FN. 10-Formyltetrahydrofolate + UDP-L-Ara4N <=> Tetrahydrofolate + UDP-L-Ara4FN (R07660, EC 2.1.2.13). Catalysed by UDP-4-amino-4-deoxy-L-arabinose formyltransferase / UDP-glucuronic acid dehydrogenase (UDP-4-keto-hexauronic acid decarboxylating): DLD99_14965.
5) UDP-L-Ara4FN => Undecaprenyl phosphate alpha-L-Ara4FN. UDP-L-Ara4FN + di-trans,poly-cis-Undecaprenyl phosphate <=> Undecaprenyl phosphate alpha-L-Ara4FN + UDP (R07661, EC 2.4.2.53). Catalysed by undecaprenyl-phosphate 4-deoxy-4-formamido-L-arabinose transferase: DLD99_14960.
6) Undecaprenyl phosphate alpha-L-Ara4FN => Undecaprenyl phosphate alpha-L-Ara4N. Reaction R07662.

CMP-KDO biosynthesis, ribulose-5P => CMP-KDO (module M00063, complete in this genome)
1) D-Ribulose 5-phosphate <=> D-Arabinose 5-phosphate. D-Arabinose 5-phosphate <=> D-Ribulose 5-phosphate (R01530, EC 5.3.1.13). Catalysed by arabinose-5-phosphate isomerase: DLD99_04710.
2) D-Arabinose 5-phosphate => 3-Deoxy-D-manno-octulosonate 8-phosphate. 3-Deoxy-D-manno-octulosonate 8-phosphate + Orthophosphate <=> Phosphoenolpyruvate + D-Arabinose 5-phosphate + H2O (R03254, EC 2.5.1.55). Catalysed by 2-dehydro-3-deoxyphosphooctonate aldolase (KDO 8-P synthase): DLD99_06360.
3) 3-Deoxy-D-manno-octulosonate 8-phosphate => 3-Deoxy-D-manno-octulosonate. 3-Deoxy-D-manno-octulosonate 8-phosphate + H2O <=> 3-Deoxy-D-manno-octulosonate + Orthophosphate (R03350, EC 3.1.3.45). Catalysed by 3-deoxy-D-manno-octulosonate 8-phosphate phosphatase (KDO 8-P phosphatase): DLD99_04705.
4) 3-Deoxy-D-manno-octulosonate => CMP-3-deoxy-D-manno-octulosonate. CTP + 3-Deoxy-D-manno-octulosonate <=> Diphosphate + CMP-3-deoxy-D-manno-octulosonate (R03351, EC 2.7.7.38). Catalysed by 3-deoxy-manno-octulosonate cytidylyltransferase (CMP-KDO synthetase): DLD99_20890.

dTDP-L-Rha biosynthesis, Glc-1P => dTDP-L-Rha (module M00793, complete in this genome)
1) D-Glucose 1-phosphate => dTDP-glucose. dTTP + D-Glucose 1-phosphate <=> Diphosphate + dTDP-glucose (R02328, EC 2.7.7.24). Catalysed by glucose-1-phosphate thymidylyltransferase: rfbA (DLD99_03880), rfbA (DLD99_20380).
2) dTDP-glucose => dTDP-4-oxo-6-deoxy-D-glucose. dTDP-glucose <=> dTDP-4-oxo-6-deoxy-D-glucose + H2O (R06513, EC 4.2.1.46). Catalysed by dTDP-glucose 4,6-dehydratase: rfbB (DLD99_03875), rfbB (DLD99_20390).
3) dTDP-4-oxo-6-deoxy-D-glucose <=> dTDP-4-dehydro-beta-L-rhamnose (R06514, EC 5.1.3.13). Catalysed by dTDP-4-dehydrorhamnose 3,5-epimerase: rfbC (DLD99_01475), rfbC (DLD99_08315).
4) dTDP-4-dehydro-beta-L-rhamnose => dTDP-L-rhamnose. dTDP-L-rhamnose + NADP+ <=> dTDP-4-dehydro-beta-L-rhamnose + NADPH + H+ (R02777, EC 1.1.1.133). Catalysed by dTDP-4-dehydrorhamnose reductase: DLD99_20385, DLD99_25645.

UDP-QuiNAc biosynthesis, UDP-GlcNAc => UDP-QuiNAc (module M01009, complete in this genome)
1) UDP-N-acetyl-alpha-D-glucosamine => UDP-2-acetamido-4-dehydro-2,6-dideoxyglucose. UDP-N-acetyl-alpha-D-glucosamine <=> UDP-2-acetamido-4-dehydro-2,6-dideoxyglucose + H2O (R10266, EC 4.2.1.135). Catalysed by UDP-N-acetylglucosamine 4,6-dehydratase: DLD99_20305.
2) UDP-2-acetamido-4-dehydro-2,6-dideoxyglucose => UDP-2-acetamido-2,6-dideoxy-alpha-D-glucose. UDP-2-acetamido-4-dehydro-2,6-dideoxyglucose + NADPH + H+ <=> UDP-2-acetamido-2,6-dideoxy-alpha-D-glucose + NADP+ (R12556, EC 1.1.1.426). Catalysed by UDP-N-acetyl-alpha-D-quinovosamine dehydrogenase: DLD99_20370. Alternatively: UDP-2-acetamido-4-dehydro-2,6-dideoxyglucose + NADH + H+ <=> UDP-2-acetamido-2,6-dideoxy-alpha-D-glucose + NAD+ (R12760, EC 1.1.1.426). Catalysed by UDP-N-acetyl-alpha-D-quinovosamine dehydrogenase: DLD99_20370.

GDP-D-Rha biosynthesis, GDP-Man => GDP-D-Rha (module M01018, complete in this genome)
1) GDP-mannose => GDP-4-dehydro-6-deoxy-D-mannose. GDP-mannose <=> GDP-4-dehydro-6-deoxy-D-mannose + H2O (R00888, EC 4.2.1.47). Catalysed by GDPmannose 4,6-dehydratase: gmd (DLD99_28845).
2) GDP-4-dehydro-6-deoxy-D-mannose => GDP-6-deoxy-D-mannose. GDP-6-deoxy-D-mannose + NAD+ <=> GDP-4-dehydro-6-deoxy-D-mannose + NADH + H+ (R03397, EC 1.1.1.281). Catalysed by GDP-4-dehydro-6-deoxy-D-mannose reductase: DLD99_28840. Alternatively: GDP-6-deoxy-D-mannose + NADP+ <=> GDP-4-dehydro-6-deoxy-D-mannose + NADPH + H+ (R03399, EC 1.1.1.281). Catalysed by GDP-4-dehydro-6-deoxy-D-mannose reductase: DLD99_28840.

ADP-LDmanHep biosynthesis, sedoheptulose-7P => ADP-LDmanHep (module M00064, partly present)
1) Sedoheptulose 7-phosphate <=> D-glycero-beta-D-manno-Heptose 7-phosphate (R05645, EC 5.3.1.28). Catalysed by D-sedoheptulose 7-phosphate isomerase: DLD99_23790.
2) D-glycero-beta-D-manno-Heptose 7-phosphate => D-glycero-beta-D-manno-Heptose 1,7-bisphosphate. ATP + D-glycero-beta-D-manno-Heptose 7-phosphate <=> ADP + D-glycero-beta-D-manno-Heptose 1,7-bisphosphate (R05646, EC 2.7.1.167). Catalysed by D-beta-D-heptose 7-phosphate kinase / D-beta-D-heptose 1-phosphate adenosyltransferase: DLD99_02725.
3) D-glycero-beta-D-manno-Heptose 1,7-bisphosphate => D-glycero-beta-D-manno-Heptose 1-phosphate. D-glycero-beta-D-manno-Heptose 1,7-bisphosphate + H2O <=> D-glycero-beta-D-manno-Heptose 1-phosphate + Orthophosphate (R05647, EC 3.1.3.82). Catalysed by D-glycero-D-manno-heptose 1,7-bisphosphate phosphatase: DLD99_00040.
4) D-glycero-beta-D-manno-Heptose 1-phosphate => ADP-D-glycero-beta-D-manno-heptose. ATP + D-glycero-beta-D-manno-Heptose 1-phosphate <=> Diphosphate + ADP-D-glycero-beta-D-manno-heptose (R05644, EC 2.7.7.70). Catalysed by D-beta-D-heptose 7-phosphate kinase / D-beta-D-heptose 1-phosphate adenosyltransferase: DLD99_02725.
5) ADP-D-glycero-beta-D-manno-heptose => ADP-L-glycero-beta-D-manno-heptose. Reaction R05176.

CDP-Abe biosynthesis, Glc-1P => CDP-Abe (module M01030, partly present)
1) D-Glucose 1-phosphate <=> CDP-glucose. CTP + D-Glucose 1-phosphate <=> Diphosphate + CDP-glucose (R00956, EC 2.7.7.33). Catalysed by glucose-1-phosphate cytidylyltransferase: rfbF (DLD99_08305).
2) CDP-glucose => CDP-4-dehydro-6-deoxy-D-glucose. CDP-glucose <=> CDP-4-dehydro-6-deoxy-D-glucose + H2O (R02426, EC 4.2.1.45). Catalysed by CDP-glucose 4,6-dehydratase: rfbG (DLD99_08310).
3) CDP-4-dehydro-6-deoxy-D-glucose => CDP-4-dehydro-3,6-dideoxy-D-glucose. CDP-4-dehydro-3,6-dideoxy-D-glucose + NAD+ + H2O <=> CDP-4-dehydro-6-deoxy-D-glucose + NADH + H+ (R03391, EC 1.17.1.1). Catalysed by CDP-4-dehydro-6-deoxyglucose reductase, E3: DLD99_27715. Alternatively: CDP-4-dehydro-3,6-dideoxy-D-glucose + NADP+ + H2O <=> CDP-4-dehydro-6-deoxy-D-glucose + NADPH + H+ (R03392, EC 1.17.1.1). Catalysed by CDP-4-dehydro-6-deoxyglucose reductase, E3: DLD99_27715.
4) CDP-4-dehydro-3,6-dideoxy-D-glucose => CDP-abequose. Reaction R08711.

GDP-DDmanHep biosynthesis, sedoheptulose-7P => GDP-DDmanHep (module M01028, partly present)
1) Sedoheptulose 7-phosphate <=> D-glycero-alpha-D-manno-Heptose 7-phosphate (R09769, EC 5.3.1.28). Catalysed by D-sedoheptulose 7-phosphate isomerase: DLD99_23790.
2) D-glycero-alpha-D-manno-Heptose 7-phosphate => D-glycero-alpha-D-manno-Heptose 1,7-bisphosphate. Reaction R09770.
3) D-glycero-alpha-D-manno-Heptose 1,7-bisphosphate => D-glycero-alpha-D-manno-Heptose 1-phosphate. D-glycero-alpha-D-manno-Heptose 1,7-bisphosphate + H2O <=> D-glycero-alpha-D-manno-Heptose 1-phosphate + Orthophosphate (R09771, EC 3.1.3.83). Catalysed by D-glycero-D-manno-heptose 1,7-bisphosphate phosphatase: DLD99_00040.
4) D-glycero-alpha-D-manno-Heptose 1-phosphate => GDP-D-glycero-alpha-D-manno-heptose. Reaction R09772.

Further reactions
- UDP-N-acetyl-alpha-D-glucosamine => UDP-2-acetamido-2,6-dideoxy-beta-L-arabino-hexos-4-ulose. UDP-N-acetyl-alpha-D-glucosamine <=> UDP-2-acetamido-2,6-dideoxy-beta-L-arabino-hexos-4-ulose + H2O (R09697, EC 4.2.1.115). Catalysed by UDP-N-acetylglucosamine 4,6-dehydratase: pseB (DLD99_08345).
- Pseudaminic acid => CMP-pseudaminic acid. Pseudaminic acid + CTP <=> CMP-pseudaminic acid + Diphosphate (R09843, EC 2.7.7.81). Catalysed by pseudaminic acid cytidylyltransferase: pseF (DLD99_08360).
- UDP-N-acetyl-alpha-D-glucosamine <=> UDP-N-acetyl-D-mannosamine (R00420, EC 5.1.3.14). Catalysed by UDP-N-acetylglucosamine 2-epimerase (non-hydrolysing): DLD99_15605.
- D-Mannose 1-phosphate <=> GDP-mannose. GTP + D-Mannose 1-phosphate <=> Diphosphate + GDP-mannose (R00885, EC 2.7.7.13). Catalysed by mannose-1-phosphate guanylyltransferase / mannose-6-phosphate isomerase: DLD99_05105, DLD99_28850.
- D-Glucose 1-phosphate <=> UDP-glucose. UTP + D-Glucose 1-phosphate <=> Diphosphate + UDP-glucose (R00289, EC 2.7.7.9). Catalysed by UTP--glucose-1-phosphate uridylyltransferase: galU (DLD99_15315), galU (DLD99_19160).
- N-Acetyl-alpha-D-glucosamine 1-phosphate => UDP-N-acetyl-alpha-D-glucosamine. UTP + N-Acetyl-alpha-D-glucosamine 1-phosphate <=> Diphosphate + UDP-N-acetyl-alpha-D-glucosamine (R00416, EC 2.7.7.23). Catalysed by bifunctional UDP-N-acetylglucosamine pyrophosphorylase / glucosamine-1-phosphate N-acetyltransferase: glmU (DLD99_28920).

Modules complete in this genome
- CMP-KDO biosynthesis, ribulose-5P => CMP-KDO (M00063)
- Und-P-alpha-L-Ara4N biosynthesis, UDP-Glc => UDP-L-Ara4FN => Und-P-alpha-L-Ara4N (M00761)
- dTDP-L-Rha biosynthesis, Glc-1P => dTDP-L-Rha (M00793)
- UDP-QuiNAc biosynthesis, UDP-GlcNAc => UDP-QuiNAc (M01009)
- GDP-D-Rha biosynthesis, GDP-Man => GDP-D-Rha (M01018)
